Aminoacyl-tRNA synthetases in Candidatus Woesearchaeota archaeon

Genome GCA_016432305.1 (Other_Archaea); 18 of 26 orthologous groups present.

- AlaS, Alanyl-tRNA synthetase (COG0013; EC 6.1.1.7): HYS32_00985 (QQG39019.1, 840 aa)
  tRNA(Ala) + L-alanine + ATP = L-alanyl-tRNA(Ala) + AMP + diphosphate
- AsnS, Aspartyl/asparaginyl-tRNA synthetase (COG0017; EC 6.1.1.22): HYS32_00625 (QQG38955.1, 436 aa), HYS32_00640 (QQG38957.1, 431 aa), HYS32_01725 (QQG39155.1, 112 aa)
  tRNA(Asn) + L-asparagine + ATP = L-asparaginyl-tRNA(Asn) + AMP + diphosphate + H(+)
- ArgS, Arginyl-tRNA synthetase (COG0018; EC 6.1.1.19): HYS32_01685 (QQG39149.1, 559 aa)
  tRNA(Arg) + L-arginine + ATP = L-arginyl-tRNA(Arg) + AMP + diphosphate
- CysS, Cysteinyl-tRNA synthetase (COG0215; EC 6.1.1.16): HYS32_02340 (QQG38425.1, 459 aa)
  tRNA(Cys) + L-cysteine + ATP = L-cysteinyl-tRNA(Cys) + AMP + diphosphate
- GRS1, Glycyl-tRNA synthetase (COG0423; EC 6.1.1.14): HYS32_01250 (QQG39069.1, 480 aa)
  tRNA(Gly) + glycine + ATP = glycyl-tRNA(Gly) + AMP + diphosphate
- HisS, Histidyl-tRNA synthetase (COG0124; EC 6.1.1.21): HYS32_00140 (QQG38868.1, 419 aa)
  tRNA(His) + L-histidine + ATP = L-histidyl-tRNA(His) + AMP + diphosphate + H(+)
- IleS, Isoleucyl-tRNA synthetase (COG0060; EC 6.1.1.5): HYS32_01970 (QQG39201.1, 971 aa)
  tRNA(Ile) + L-isoleucine + ATP = L-isoleucyl-tRNA(Ile) + AMP + diphosphate
- LeuS, Leucyl-tRNA synthetase (COG0495; EC 6.1.1.4): HYS32_01005 (QQG39023.1, 937 aa)
  tRNA(Leu) + L-leucine + ATP = L-leucyl-tRNA(Leu) + AMP + diphosphate
- LysU, Lysyl-tRNA synthetase (class II) (COG1190; EC 6.1.1.6): HYS32_02280 (QQG39259.1, 480 aa)
  tRNA(Lys) + L-lysine + ATP = L-lysyl-tRNA(Lys) + AMP + diphosphate
- MetG, Methionyl-tRNA synthetase (COG0143; EC 6.1.1.10): HYS32_02060 (QQG39217.1, 495 aa)
  tRNA(Met) + L-methionine + ATP = L-methionyl-tRNA(Met) + AMP + diphosphate
- PheS, Phenylalanyl-tRNA synthetase alpha subunit (COG0016; EC 6.1.1.20): HYS32_04225 (QQG38776.1, 501 aa)
  tRNA(Phe) + L-phenylalanine + ATP = L-phenylalanyl-tRNA(Phe) + AMP + diphosphate + H(+)
- PheT, Phenylalanyl-tRNA synthetase beta subunit (COG0072; EC 6.1.1.20): HYS32_04220 (QQG38775.1, 547 aa)
  tRNA(Phe) + L-phenylalanine + ATP = L-phenylalanyl-tRNA(Phe) + AMP + diphosphate + H(+)
- ProS, Prolyl-tRNA synthetase (COG0442; EC 6.1.1.15): HYS32_00910 (QQG39004.1, 473 aa)
  tRNA(Pro) + L-proline + ATP = L-prolyl-tRNA(Pro) + AMP + diphosphate
- SerS, Seryl-tRNA synthetase (COG0172; EC 6.1.1.11): HYS32_01875 (QQG39184.1, 427 aa)
  (1) tRNA(Ser) + L-serine + ATP = L-seryl-tRNA(Ser) + AMP + diphosphate + H(+). (2) tRNA(Sec) + L-serine + ATP = L-seryl-tRNA(Sec) + AMP + diphosphate + H(+)
- TrpS, Tryptophanyl-tRNA synthetase (COG0180; EC 6.1.1.2): HYS32_04280 (QQG38787.1, 359 aa)
  tRNA(Trp) + L-tryptophan + ATP = L-tryptophyl-tRNA(Trp) + AMP + diphosphate + H(+)
- TyrS, Tyrosyl-tRNA synthetase (COG0162; EC 6.1.1.1): HYS32_01735 (QQG39156.1, 375 aa)
  tRNA(Tyr) + L-tyrosine + ATP = L-tyrosyl-tRNA(Tyr) + AMP + diphosphate + H(+)
- ThrS, Threonyl-tRNA synthetase (COG0441; EC 6.1.1.3): HYS32_03390 (QQG38622.1, 725 aa)
  tRNA(Thr) + L-threonine + ATP = L-threonyl-tRNA(Thr) + AMP + diphosphate + H(+)
- ValS, Valyl-tRNA synthetase (COG0525; EC 6.1.1.9): HYS32_02360 (QQG38428.1, 784 aa)
  tRNA(Val) + L-valine + ATP = L-valyl-tRNA(Val) + AMP + diphosphate
Not found in this genome: AspS (COG0173), GatA (COG0154), GatB (COG0064), GatC (COG0721), GlyS (COG0751), GlyQ (COG0752), LysS (COG1384), SepRS (COG2024)
